AGORA2 Bradyrhizobium yuanmingense BR3267, a genome-scale metabolic model of Bradyrhizobium yuanmingense BR3267: subsystems with one or two reactions

Polycyclic aromatic hydrocarbon degradation
1. Salicylate hydroxylase (EC 1.14.13.1)
   1-Hydroxy-2-naphthoate + 2 H+ + NADH + O2 => 1,2-Naphthalenediol + CO2 + H2O + NAD+  (cytosol)
   Genes: AOQ72_RS29825 or AOQ72_RS28335
2. salicylate,NADH:oxygen oxidoreductase (1-hydroxylating, decarboxylating), EC 1.14.13.1
   H+ + NADH + O2 + Salicylic acid, o-Hydroxybenzoic acid => Catechol + CO2 + H2O + NAD+  (cytosol)
   Genes: AOQ72_RS28335 or AOQ72_RS29825

Carbon fixation pathways in prokaryotes
1. 3-Hydroxypropionyl-CoA hydro-lyase
   3-hydroxypropanoyl-CoA(4-) <=> H2O + acryloyl-CoA(4-)  (cytosol)
   Genes: AOQ72_RS13185 or AOQ72_RS18900 or AOQ72_RS21475 or AOQ72_RS34745 or AOQ72_RS12165 or AOQ72_RS09135 or AOQ72_RS09655 or AOQ72_RS17810 or AOQ72_RS21305 or AOQ72_RS09670 or AOQ72_RS29760 or AOQ72_RS24930 or AOQ72_RS00675 or AOQ72_RS21445 or AOQ72_RS34740 or AOQ72_RS12155 or AOQ72_RS19160 or AOQ72_RS00105 or AOQ72_RS03645 or AOQ72_RS24300 or AOQ72_RS12315

Aminobenzoate degradation
1. 4-Nitrophenyl phosphate phosphohydrolase, EC 3.1.3.1, 3.1.3.2, 3.1.3.41
   4-nitrophenyl phosphate(2-) + H2O => H+ + phosphate + 4-Hydroxynitrobenzene, p-Nitrophenol  (cytosol)
   Genes: AOQ72_RS00830 or AOQ72_RS34005
2. Acylamide aminohydrolase, EC 3.5.1.4
   Benzamide + H2O => benzoate + Ammonium  (cytosol)
   Genes: AOQ72_RS01710 or AOQ72_RS11990

Transport, extracellular
1. Benzamide diffusion extracellular to periplasm
   Benzamide [extracellular space] <=> Benzamide [periplasm]
2. NADH:flavorubredoxin oxidoreductase, reversible, EC 1.7.99.7
   H+ + NADH + 2 Nitric oxide <=> H2O + Nitrous oxide + NAD+  (cytosol)
   Genes: AOQ72_RS32060 or AOQ72_RS32055

Nucleotide sugar metabolism
1. Glucose-1-Phosphate Thymidylyltransferase, EC 2.7.7.24
   dTTP + D-Glucose 1-phosphate + H+ => dTDP-glucose(2-) + Diphosphate  (cytosol)
   Genes: AOQ72_RS11175 or AOQ72_RS31310 or AOQ72_RS34955 or AOQ72_RS34545
2. DTDPglucose 4, 6-Dehydratase, EC 4.2.1.46
   dTDP-glucose(2-) => dTDP-4-dehydro-6-deoxy-alpha-D-glucose(2-) + H2O  (cytosol)
   Genes: AOQ72_RS11165

tRNA Charging
1. Glutamyl-tRNA synthetase, EC 6.1.1.17
   ATP + L-glutamate + tRNA (Glu) => AMP + L-Glutamyl-tRNA(Glu) + Diphosphate  (cytosol)
   Genes: AOQ72_RS35285

Tetrahydrobiopterin metabolism
1. GTP Cyclohydrolase I, EC 3.5.4.16
   GTP + H2O => 7,8-dihydroneopterin 3-triphosphate(4-) + Formate + H+  (cytosol)
   Genes: AOQ72_RS28630 or AOQ72_RS09895
2. Tetrahydrobiopterin-4A-Carbinolamine Dehydratase
   4a-hydroxytetrahydrobiopterin => 6,7-dihydrobiopterin + H2O  (cytosol)
   Genes: AOQ72_RS00785

Miscellaneous
1. Carboxylic Acid Dissociation, EC 4.2.1.1
   CO2 + H2O <=> H+ + Bicarbonate  (cytosol)
   Genes: AOQ72_RS10865 or AOQ72_RS05925 or AOQ72_RS27125

Drug metabolism
1. H+/K+ Gastric/Non-Gastric P-ATPase And ABC ATPase, periplasmatic, EC 3.6.3.10, 3.6.3.12
   ATP [cytosol] + H2O [cytosol] + potassium [periplasm] => ADP [cytosol] + H+ [periplasm] + potassium [cytosol] + phosphate [cytosol]
2. NAD(P) transhydrogenase, periplasmatic, EC 1.6.1.1
   2 H+ [periplasm] + NADH [cytosol] + NADP+ [cytosol] => 2 H+ [cytosol] + NAD+ [cytosol] + NADPH [cytosol]

Biosynthesis of siderophore group nonribosomal peptides
1. isochorismatase, EC 3.3.2.1
   H2O + Isochorismate => 2,3-Dihydro-2,3-dihydroxybenzoate + Pyruvate  (cytosol)
   Genes: AOQ72_RS20915 or AOQ72_RS28125 or AOQ72_RS07575

Oxidative phosphorylation
1. Inorganic Diphosphatase, EC 3.6.1.1
   H2O + Diphosphate => H+ + 2 phosphate  (cytosol)
   Genes: AOQ72_RS00700

Carbon fixation in photosynthetic organisms
1. D-Ribulose 1,5-bisphosphate carboxy-lyase (dimerizing), EC 4.1.1.39
   CO2 + H2O + D-Ribulose 1,5-bisphosphate <=> 2 3-Phospho-D-glycerate + 2 H+  (cytosol)
   Genes: AOQ72_RS08235 or AOQ72_RS08230

ROS detoxification
1. Superoxide Dismutase, EC 1.15.1.1
   2 H+ + 2 superoxide => Hydrogen peroxide + O2  (cytosol)
   Genes: AOQ72_RS15260 or AOQ72_RS18250
2. Hydrogen-Peroxide:Hydrogen-Peroxide Oxidoreductase Ec:1.11.1.6
   2 Hydrogen peroxide => 2 H2O + O2  (cytosol)
   Genes: AOQ72_RS06490 or AOQ72_RS15255

Bile acid synthesis
1. Xanthosine-5-Phosphate:Ammonia Ligase (AMP-Forming), EC 6.3.4.1
   ATP + Ammonium + Xanthosine 5-phosphate => AMP + GMP + 2 H+ + Diphosphate  (cytosol)